# Citrate cycle (TCA cycle) - Lysobacter arenosi
KEGG pathway lare00020
Organism: Lysobacter arenosi (Prokaryotes > Bacteria > other Gammaproteobacteria > Lysobacter)
Derived from the reference map by orthology, which does not show that the pathway is active here.
Only part of this genome's gene assignments is listed here.
Class: Metabolism > Carbohydrate metabolism

The citrate cycle (TCA cycle, Krebs cycle) is an important aerobic pathway for the final steps of the oxidation of carbohydrates and fatty acids. The cycle starts with acetyl-CoA, the activated form of acetate, derived from glycolysis and pyruvate oxidation for carbohydrates and from beta oxidation of fatty acids. The two-carbon acetyl group in acetyl-CoA is transferred to the four-carbon compound of oxaloacetate to form the six-carbon compound of citrate. In a series of reactions two carbons in citrate are oxidized to CO2 and the reaction pathway supplies NADH for use in the oxidative phosphorylation and other metabolic processes. The pathway also supplies important precursor metabolites including 2-oxoglutarate. At the end of the cycle the remaining four-carbon part is transformed back to oxaloacetate. According to the genome sequence data, many organisms seem to lack genes for the full cycle, but contain genes for specific segments.

Citrate cycle, first carbon oxidation, oxaloacetate => 2-oxoglutarate (module M00010, complete in this genome)
1) Oxaloacetate + Acetyl-CoA <=> Citrate. Citrate + CoA <=> Acetyl-CoA + H2O + Oxaloacetate (R00351, EC 2.3.3.1, 2.3.3.5). Catalysed by citrate synthase: HIV01_017215; 2-methylcitrate synthase: prpC (HIV01_008610).
2) Citrate <=> Isocitrate. Citrate <=> cis-Aconitate + H2O (R01325, EC 4.2.1.3). Catalysed by aconitate hydratase 2 / 2-methylisocitrate dehydratase: acnB (HIV01_004460); aconitate hydratase A / 2-methylisocitrate dehydratase: acnA (HIV01_004445). Then: Isocitrate <=> cis-Aconitate + H2O (R01900, EC 4.2.1.3). Catalysed by aconitate hydratase 2 / 2-methylisocitrate dehydratase: acnB; aconitate hydratase A / 2-methylisocitrate dehydratase: acnA. Alternatively: Citrate <=> Isocitrate (R01324, EC 4.2.1.3). Catalysed by aconitate hydratase 2 / 2-methylisocitrate dehydratase: acnB; aconitate hydratase A / 2-methylisocitrate dehydratase: acnA.
3) Isocitrate => 2-Oxoglutarate. Isocitrate + NADP+ <=> Oxalosuccinate + NADPH + H+ (R01899, EC 1.1.1.42). Catalysed by isocitrate dehydrogenase: HIV01_014155. Then: Oxalosuccinate <=> 2-Oxoglutarate + CO2 (R00268, EC 1.1.1.42). Catalysed by isocitrate dehydrogenase: HIV01_014155. Alternatively: Isocitrate + NADP+ <=> 2-Oxoglutarate + CO2 + NADPH + H+ (R00267, EC 1.1.1.42). Catalysed by isocitrate dehydrogenase: HIV01_014155. Alternatively: Isocitrate + NAD+ <=> 2-Oxoglutarate + CO2 + NADH + H+ (R00709, EC 1.1.1.41). Catalysed by isocitrate dehydrogenase (NAD+): HIV01_001720.

Citrate cycle (TCA cycle, Krebs cycle) (module M00009, partly present)
1) Acetyl-CoA + Oxaloacetate <=> Citrate. Reaction R00351 (HIV01_017215, prpC), as in step 1 of module M00010.
2) Citrate <=> Isocitrate. Reaction R01325 (acnB, acnA), as in step 2 of module M00010. Then: Reaction R01900 (acnB, acnA), as in step 2 of module M00010. Alternatively: Reaction R01324 (acnB, acnA), as in step 2 of module M00010.
3) Isocitrate => 2-Oxoglutarate. Reaction R01899 (HIV01_014155), as in step 3 of module M00010. Then: Reaction R00268 (HIV01_014155), as in step 3 of module M00010. Alternatively: Reaction R00267 (HIV01_014155), as in step 3 of module M00010. Alternatively: Reaction R00709 (HIV01_001720), as in step 3 of module M00010.
4) 2-Oxoglutarate + Enzyme N6-(lipoyl)lysine => [Dihydrolipoyllysine-residue succinyltransferase] S-succinyldihydrolipoyllysine. 2-Oxoglutarate + Thiamin diphosphate <=> 3-Carboxy-1-hydroxypropyl-ThPP + CO2 (R00621, EC 1.2.4.2). Catalysed by 2-oxoglutarate dehydrogenase E1 component: HIV01_003845. Then: 3-Carboxy-1-hydroxypropyl-ThPP + Enzyme N6-(lipoyl)lysine <=> [Dihydrolipoyllysine-residue succinyltransferase] S-succinyldihydrolipoyllysine + Thiamin diphosphate (R03316, EC 1.2.4.2). Catalysed by 2-oxoglutarate dehydrogenase E1 component: HIV01_003845. Alternatively: 2-Oxoglutarate + Enzyme N6-(lipoyl)lysine <=> [Dihydrolipoyllysine-residue succinyltransferase] S-succinyldihydrolipoyllysine + CO2 (R01700, EC 1.2.4.2). Catalysed by 2-oxoglutarate dehydrogenase E1 component: HIV01_003845.
5) [Dihydrolipoyllysine-residue succinyltransferase] S-succinyldihydrolipoyllysine <=> Succinyl-CoA + Enzyme N6-(dihydrolipoyl)lysine. Succinyl-CoA + Enzyme N6-(dihydrolipoyl)lysine <=> CoA + [Dihydrolipoyllysine-residue succinyltransferase] S-succinyldihydrolipoyllysine (R02570, EC 2.3.1.61). Catalysed by 2-oxoglutarate dehydrogenase E2 component (dihydrolipoamide succinyltransferase): sucB (HIV01_003840).
6) Enzyme N6-(dihydrolipoyl)lysine <=> Enzyme N6-(lipoyl)lysine. Reaction R07618.
7) Succinyl-CoA <=> Succinate. ATP + Succinate + CoA <=> ADP + Orthophosphate + Succinyl-CoA (R00405, EC 6.2.1.5). Catalysed by succinyl-CoA synthetase alpha subunit: sucD (HIV01_009750); succinyl-CoA synthetase beta subunit: sucC (HIV01_009755). Alternatively: Succinyl-CoA + Acetate <=> Acetyl-CoA + Succinate (R10343, EC 2.8.3.18). Catalysed by succinyl-CoA:acetate CoA-transferase: HIV01_013880.
8) Succinate <=> Fumarate. Quinone + Succinate <=> Hydroquinone + Fumarate (R02164, EC 1.3.5.1). Catalysed by succinate dehydrogenase flavoprotein subunit: HIV01_006155; succinate dehydrogenase iron-sulfur subunit: HIV01_006150; succinate dehydrogenase cytochrome b subunit: sdhC (HIV01_006165); succinate dehydrogenase membrane anchor subunit: sdhD (HIV01_006160).
9) Fumarate <=> (S)-Malate. (S)-Malate <=> Fumarate + H2O (R01082, EC 4.2.1.2). Catalysed by fumarate hydratase, class I: HIV01_006255; fumarate hydratase, class II: HIV01_003870.
10) (S)-Malate <=> Oxaloacetate. (S)-Malate + NAD+ <=> Oxaloacetate + NADH + H+ (R00342, EC 1.1.1.37). Catalysed by malate dehydrogenase: HIV01_008625.

Further reactions
Pyruvate + Thiamin diphosphate => 2-(alpha-Hydroxyethyl)thiamine diphosphate. Pyruvate + Thiamin diphosphate <=> 2-(alpha-Hydroxyethyl)thiamine diphosphate + CO2 (R00014, EC 1.2.4.1). Catalysed by pyruvate dehydrogenase E1 component: aceE (HIV01_004735), aceE (HIV01_015700).
2-(alpha-Hydroxyethyl)thiamine diphosphate + Enzyme N6-(lipoyl)lysine <=> [Dihydrolipoyllysine-residue acetyltransferase] S-acetyldihydrolipoyllysine + Thiamin diphosphate (R03270, EC 1.2.4.1). Catalysed by pyruvate dehydrogenase E1 component: aceE.
[Dihydrolipoyllysine-residue acetyltransferase] S-acetyldihydrolipoyllysine <=> Acetyl-CoA + Enzyme N6-(dihydrolipoyl)lysine. Acetyl-CoA + Enzyme N6-(dihydrolipoyl)lysine <=> CoA + [Dihydrolipoyllysine-residue acetyltransferase] S-acetyldihydrolipoyllysine (R02569, EC 2.3.1.12). Catalysed by pyruvate dehydrogenase E2 component (dihydrolipoyllysine-residue acetyltransferase): HIV01_016050.

Modules complete in this genome
Citrate cycle, first carbon oxidation, oxaloacetate => 2-oxoglutarate (M00010)
Methylcitrate cycle (M00982)
